FMN biosynthesis in Actinacidiphila glaucinigra

Class: Cofactor biosynthesis. Proteins placed by automatic annotation (unreviewed entries).

Sub-pathway: FMN from riboflavin (ATP route)
Step 1 of 1: riboflavin kinase (EC 2.7.1.26); FAD synthase (EC 2.7.7.2). Genes: SAMN05216252_13817 (A0A239NJ42)
  riboflavin + ATP = FMN + ADP + H(+) [RHEA:14357]
  FMN + ATP + H(+) = FAD + diphosphate [RHEA:17237]
